# Wnt signaling pathway - Nyctereutes procyonoides (raccoon dog)
KEGG pathway npo04310
Organism: Nyctereutes procyonoides (raccoon dog) (Eukaryotes > Animals > Mammals > Carnivora)
Projected from a reference pathway through KEGG orthologs, so not all of it need apply to this organism.
Class: Environmental Information Processing > Signal transduction

[Interactions and regulation (reference wiring, genes placed by orthology)]
  RSPO1 group (RSPO1, RSPO2, RSPO3, RSPO4) is linked to LGR4/LGR5/LGR6 (relation type not given).
  RSPO1 group inhibits RNF43 and ZNRF3.
  ZNRF3 inhibits FZD2 group (FZD2, FZD3, FZD4, FZD8, FZD5, FZD6, FZD1, FZD7, FZD10, FZD9).
  FZD2 group acts indirectly on DVL2/DVL1/DVL3.
  DVL2/DVL1/DVL3 inhibits GSK3B.
  DVL2/DVL1/DVL3 binds CSNK2A1 group (CSNK2A1, CSNK2A2, CSNK2B, 129509341 [CSNK2A]).
  GSK3B binds 129523328 [FRAT1]/129523327 [FRAT2].
  GSK3B inhibits CTNNB1 by phosphorylation.
  129523328 [FRAT1]/129523327 [FRAT2] binds DVL2/DVL1/DVL3.
  CTNNB1 activates TCF7 group (TCF7, TCF7L1, TCF7L2, LEF1).
  TCF7 group induces expression of MYC, JUN, FOSL1, CCND1/CCND2/CCND3, PPARD and MMP7.
  RNF43 inhibits FZD2 group.
  PORCN activates WNT2B group (WNT2B, WNT2, WNT3, WNT3A, WNT4, WNT5B, WNT5A, WNT6, WNT7B, WNT7A, WNT8B, WNT8A, WNT9B, WNT9A, WNT10B, WNT10A, WNT11, WNT16, WNT1).
  WNT2B group activates FZD2 group and LRP5/LRP6.
  LRP5/LRP6 binds FZD2 group.
  CER1 inhibits WNT2B group.
  NOTUM inhibits WNT2B group.
  SERPINF1 inhibits LRP5/LRP6.
  SFRP1 group (SFRP1, SFRP2, FRZB, SFRP4) inhibits WNT2B group and FZD2 group.
  CXXC4 inhibits DVL2/DVL1/DVL3.
  PRKACB/PRKACA binds PSEN1.
  PRKACB/PRKACA inhibits GSK3B.
  PRKACB/PRKACA phosphorylates CTNNB1.
  PSEN1 activates CTNNB1.
  CSNK1A1 binds AXIN1/AXIN2 and CTNNB1.
  AXIN1/AXIN2 binds CSNK1E, DVL2/DVL1/DVL3, GSK3B, APC/APC2 and CTNNB1.
  APC/APC2 binds CTNNB1 and DVL2/DVL1/DVL3.
  LZTS2 inhibits CTNNB1.
  MAP3K7 phosphorylates NLK.
  NLK inhibits TCF7 group by phosphorylation.
  CHD8 inhibits CTNNB1.
  RUVBL1 binds TCF7 group and CTNNB1.
  129495555 [SMAD4]/129514601 [SMAD4] activates TCF7 group.
  EP300/CREBBP binds TCF7 group.
  WIF1 inhibits WNT2B group.
  DKK1/DKK4/DKK2 inhibits LRP5/LRP6.
  SOST inhibits LRP5/LRP6.
  BAMBI activates LRP5/LRP6 and FZD2 group by binding.
  BAMBI activates DVL2/DVL1/DVL3.
  APCDD1L/APCDD1 inhibits WNT2B group and LRP5/LRP6.
  NKD2/NKD1 activates DVL2/DVL1/DVL3.
  NKD2/NKD1 inhibits DVL2/DVL1/DVL3.
  DVL2/DVL1/DVL3 acts indirectly on RAC1/RAC2/RAC3.
  DVL2/DVL1/DVL3 binds VANGL1/VANGL2 and PRICKLE1 group (PRICKLE1, PRICKLE4, PRICKLE3, PRICKLE2).
  PRICKLE1 group binds VANGL1/VANGL2.
  RAC1/RAC2/RAC3 activates MAPK9/MAPK10/MAPK8.
  SENP2 inhibits DVL2/DVL1/DVL3.
  TP53 acts indirectly on SIAH1.
  SIAH1 binds CACYBP and CTNNB1.
  CACYBP binds SKP1/129501328 [SKP1].
  SKP1/129501328 [SKP1] binds TBL1XR1/TBL1X.
  TBL1XR1/TBL1X binds APC/APC2.
  TBL1XR1/TBL1X ubiquitinates CTNNB1.
  APC/APC2 binds SKP1/129501328 [SKP1].
  BTRC/FBXW11 ubiquitinates CTNNB1.
  BTRC/FBXW11 binds SKP1/129501328 [SKP1].
  SKP1/129501328 [SKP1] binds CUL1.
  CUL1 binds RBX1.
  CTNNBIP1 inhibits CTNNB1.
  MCC inhibits CCAR2.
  CCAR2 inhibits SIRT1.
  SIRT1 inhibits CTNNB1.
  SOX17 inhibits TCF7 group.
  CTBP1/CTBP2 inhibits TCF7 group.
  TLE7 group (TLE7, TLE4, TLE1, TLE3, TLE6, TLE2) inhibits TCF7 group.
  CTNND2 inhibits TCF7 group.
  RHOA acts indirectly on MAPK9/MAPK10/MAPK8.
  RHOA dissociates from DAAM1/DAAM2.
  RHOA activates ROCK2.
  DAAM1/DAAM2 binds DVL2/DVL1/DVL3.
  WNT11 activates FZD2 group.
  FZD2 group binds GPC4, ROR1/ROR2 and RYK.
  INVS binds DVL2/DVL1/DVL3.
  WNT5B/WNT5A activates FZD2 group.
  FZD2 group acts indirectly on PLCB1 group (PLCB1, PLCB4, PLCB3, PLCB2).
  PLCB1 group is linked to CAMK2G group (CAMK2G, CAMK2A, CAMK2B, CAMK2D), PPP3CB group (PPP3CB, PPP3CA, PPP3CC, PPP3R2, PPP3R1) and PRKCA/PRKCB/PRKCG via Calcium cation.
  PPP3CB group dephosphorylates NFATC1 group (NFATC1, NFATC2, NFATC3, NFATC4, 129514485 [NFATC1]).

[Genes]
  PORCN (129518886): O-palmitoleoyl transferase [K00181; EC 2.3.1.250]
  WNT2B (129501220): protein Wnt-2b isoform X1 [K00182]
  WNT2 (129502893): protein Wnt-2 [K00182]
  WNT3 (129506798): LOW QUALITY PROTEIN: proto-oncogene Wnt-3 [K00312]
  WNT3A (129515047): protein Wnt-3a [K00312]
  WNT4 (129513678): protein Wnt-4 isoform X1 [K00408]
  WNT5B (129503341): protein Wnt-5b isoform X1 [K00444]
  WNT5A (129521805): protein Wnt-5a isoform X1 [K00444]
  WNT6 (129523023): protein Wnt-6 [K00445]
  WNT7B (129511925): protein Wnt-7b isoform X1 [K00572]
  WNT7A (129521980): protein Wnt-7a [K00572]
  WNT8B (129493561): protein Wnt-8b [K00714]
  WNT8A (129494611): protein Wnt-8a [K00714]
  WNT9B (129500703): protein Wnt-9b [K01064]
  WNT9A (129514999): protein Wnt-9a [K01064]
  WNT10B (129517200): protein Wnt-10b [K01357]
  WNT10A (129522994): protein Wnt-10a [K01357]
  WNT11 (129506696): protein Wnt-11 [K01384]
  MMP7 (129496620): matrix metalloproteinase-7 (matrilysin, uterine) [K01397; EC 3.4.24.23]
  WNT16 (129502963): protein Wnt-16 isoform X1 [K01558]
  CER1 (129494594): cerberus 1 [K01645]
  WIF1 (129512106): WNT inhibitory factor 1 [K01691]
  APC (129519526): adenomatous polyposis coli protein isoform X1 [K02085]
  APC2 (129521503): LOW QUALITY PROTEIN: adenomatous polyposis coli protein 2 [K02085]
  CTNNB1 (129506984): catenin beta-1 [K02105]
  AXIN1 (129519365): axin-1 isoform X1 [K02157]
  DKK1 (129508026): dickkopf-related protein 1 [K02165]
  DKK4 (129515626): dickkopf-related protein 4 [K02165]
  DKK2 (129521193): dickkopf-related protein 2 [K02165]
  SFRP1 (129515831): secreted frizzled-related protein 1 [K02166]
  SFRP2 (129516768): secreted frizzled-related protein 2 [K02176]
  SFRP4 (129494234): secreted frizzled-related protein 4 [K02185]
  FZD2 (129510346): frizzled-2 [K02235]
  FZD3 (129493707): frizzled-3 [K02329]
  DVL2 (129496981): segment polarity protein dishevelled homolog DVL-2 isoform X1 [K02353]
  DVL1 (129497764): segment polarity protein dishevelled homolog DVL-1 isoform X1 [K02353]
  DVL3 (129498669): segment polarity protein dishevelled homolog DVL-3 isoform X1 [K02353]
  FZD4 (129506743): frizzled-4 [K02354]
  FZD8 (129499073): frizzled-8 [K02375]
  FZD5 (129522741): LOW QUALITY PROTEIN: frizzled-5 [K02375]
  FZD6 (129495713): frizzled-6 isoform X1 [K02376]
  FZD1 (129498263): frizzled-1 [K02432]
  FZD7 (129522877): frizzled-7 isoform X1 [K02432]
  TCF7 (129494859): transcription factor 7 isoform X1 [K02620]
  PRKCA (129494612): protein kinase C alpha type [K02677; EC 2.7.11.13]
  FZD10 (129508175): frizzled-10 [K02842]
  FZD9 (129519529): frizzled-9 [K02842]
  LRP5 (129500698): low-density lipoprotein receptor-related protein 5 [K03068]
  LRP6 (129517122): low-density lipoprotein receptor-related protein 6 [K03068]
  129523328: frequently rearranged in advanced T-cell lymphomas 1 [K03069]
  GSK3B (129503652): glycogen synthase kinase-3 beta isoform X1 [K03083; EC 2.7.11.26]
  SKP1 (129494987): S-phase kinase-associated protein 1 [K03094]
  129501328: S-phase kinase-associated protein 1-like [K03094]
  129523327: frequently rearranged in advanced T-cell lymphomas 2 [K03096]
  CSNK2A1 (129494272): casein kinase II subunit alpha [K03097; EC 2.7.11.1]
  129509341: casein kinase II subunit alpha-like [K03097; EC 2.7.11.1]
  CSNK2A2 (129513503): casein kinase II subunit alpha' isoform X1 [K03097; EC 2.7.11.1]
  CSNK2B (129512954): casein kinase II subunit beta [K03115]
  WNT1 (129517408): proto-oncogene Wnt-1 [K03209]
  NKD2 (129498658): protein naked cuticle homolog 2 isoform X1 [K03213]
  NKD1 (129513806): protein naked cuticle homolog 1 [K03213]
  CXXC4 (129521153): Dvl-binding protein IDAX [K03344]
  SENP2 (129498653): sentrin-specific protease 2 (axin associating molecule) [K03345; EC 3.4.22.68]
  CUL1 (129515703): cullin-1 [K03347]
  BTRC (129493733): F-box/WD repeat-containing protein 1A isoform X1 [K03362]
  FBXW11 (129509575): F-box/WD repeat-containing protein 11 isoform X1 [K03362]
  RBX1 (129511746): E3 ubiquitin-protein ligase RBX1 isoform X1 [K03868; EC 2.3.2.32]
  LGR5 (129511279): leucine-rich repeat-containing G protein-coupled receptor 5 [K04308]
  LGR4 (129504915): leucine-rich repeat-containing G protein-coupled receptor 4 [K04309]
  PRKACB (129519960): cAMP-dependent protein kinase catalytic subunit beta isoform X1 [K04345; EC 2.7.11.11]
  PRKACA (129521768): cAMP-dependent protein kinase catalytic subunit alpha isoform X1 [K04345; EC 2.7.11.11]
  PPP3CB (129509604): serine/threonine-protein phosphatase 2B catalytic subunit beta isoform isoform X1 [K04348; EC 3.1.3.16]
  PPP3CA (129521210): protein phosphatase 3 catalytic subunit alpha isoform X1 [K04348; EC 3.1.3.16]
  PPP3CC (129523448): serine/threonine-protein phosphatase 2B catalytic subunit gamma isoform isoform X1 [K04348; EC 3.1.3.16]
  MYC (129502657): myc proto-oncogene protein [K04377]
  AXIN2 (129507164): axin-2 isoform X1 [K04385]
  RAC1 (129519689): ras-related C3 botulinum toxin substrate 1 isoform X1 [K04392]
  MAP3K7 (129512811): mitogen-activated protein kinase kinase kinase 7 isoform X1 [K04427; EC 2.7.11.25]
  MAPK9 (129494670): mitogen-activated protein kinase 9 isoform X1 [K04440; EC 2.7.11.24]
  MAPK10 (129501796): mitogen-activated protein kinase 10 isoform X1 [K04440; EC 2.7.11.24]
  MAPK8 (129522825): mitogen-activated protein kinase 8 isoform X1 [K04440; EC 2.7.11.24]
  NFATC1 (129495445): nuclear factor of activated T-cells, cytoplasmic 1 isoform X1 [K04446]
  129514485: nuclear factor of activated T-cells, cytoplasmic 1 [K04446]
  JUN (129497811): transcription factor Jun [K04448]
  TP53 (129497070): cellular tumor antigen p53 isoform X1 [K04451]
  NLK (129515376): nemo like kinase [K04468; EC 2.7.11.24]
  TCF7L1 (129510910): transcription factor 7-like 1 [K04490]
  TCF7L2 (129493862): transcription factor 7-like 2 isoform X1 [K04491]
  LEF1 (129521205): lymphoid enhancer-binding factor 1 isoform X1 [K04492]
  CTNNBIP1 (129497090): beta-catenin-interacting protein 1 (inhibitor of beta-catenin and Tcf-4) [K04493]
  CHD8 (129520620): chromodomain helicase DNA binding protein 8 [K04494; EC 5.6.2.-]
  SOX17 (129505308): transcription factor SOX17 (SOX group F) [K04495]
  CTBP1 (129510305): C-terminal-binding protein 1 isoform X1 [K04496; EC 1.1.1.428]
  CTBP2 (129523250): C-terminal-binding protein 2 isoform X1 [K04496; EC 1.1.1.428]
  TLE7 (129496845): transducin-like enhancer protein 7 [K04497]
  TLE4 (129499827): transducin-like enhancer protein 4 isoform X1 [K04497]
  TLE1 (129500276): transducin-like enhancer protein 1 isoform X1 [K04497]
  TLE3 (129506244): transducin-like enhancer protein 3 isoform X1 [K04497]
  TLE6 (129521385): transducin-like enhancer protein 6 isoform X1 [K04497]
  TLE2 (129521572): transducin-like enhancer protein 2 isoform X1 [K04497]
  EP300 (129511409): histone acetyltransferase p300 isoform X1 [K04498; EC 2.3.1.48]
  CREBBP (129520280): CREB-binding protein isoform X1 [K04498; EC 2.3.1.48]
  RUVBL1 (129521966): RuvB-like protein 1 [K04499; EC 5.6.2.4]
  129495555: mothers against decapentaplegic homolog 4 [K04501]
  129514601: mothers against decapentaplegic homolog 4 [K04501]
  FOSL1 (129503227): fos-like antigen 1 [K04502]
  CCND1 (129502968): G1/S-specific cyclin-D1 [K04503]
  PPARD (129512597): peroxisome proliferator-activated receptor delta [K04504]
  PSEN1 (129496031): presenilin-1 isoform X1 [K04505; EC 3.4.23.-]
  SIAH1 (129513392): E3 ubiquitin-protein ligase SIAH1 isoform X1 [K04506; EC 2.3.2.27]
  CACYBP (129506036): calcyclin binding protein [K04507]
  TBL1XR1 (129498599): transducin (beta)-like 1 [K04508]
  TBL1X (129517589): transducin (beta)-like 1 [K04508]
  VANGL1 (129501274): vang-like [K04510]
  VANGL2 (129515227): vang-like [K04510]
  PRICKLE1 (129505599): prickle [K04511]
  PRICKLE4 (129512582): prickle [K04511]
  PRICKLE3 (129518276): prickle [K04511]
  PRICKLE2 (129521783): prickle [K04511]
  DAAM1 (129496385): disheveled-associated activator of morphogenesis 1 isoform X1 [K04512]
  DAAM2 (129512501): disheveled-associated activator of morphogenesis 2 isoform X1 [K04512]
  RHOA (129521354): transforming protein RhoA [K04513]
  CAMK2G (129509461): calcium/calmodulin-dependent protein kinase type II subunit gamma isoform X1 [K04515; EC 2.7.11.17]
  CAMK2A (129509507): calcium/calmodulin-dependent protein kinase type II subunit alpha isoform X1 [K04515; EC 2.7.11.17]
  CAMK2B (129515997): calcium/calmodulin-dependent protein kinase type II subunit beta isoform X1 [K04515; EC 2.7.11.17]
  CAMK2D (129521159): calcium/calmodulin-dependent protein kinase type II subunit delta isoform X1 [K04515; EC 2.7.11.17]
  CELSR1 (129512142): LOW QUALITY PROTEIN: cadherin EGF LAG seven-pass G-type receptor 1 [K04600]
  CELSR2 (129519570): cadherin EGF LAG seven-pass G-type receptor 2 isoform X1 [K04601]
  CELSR3 (129522269): cadherin EGF LAG seven-pass G-type receptor 3 [K04602]
  ROR1 (129497901): receptor tyrosine kinase-like orphan receptor 1 [K05122; EC 2.7.10.1]
  ROR2 (129499929): receptor tyrosine kinase-like orphan receptor 2 [K05123; EC 2.7.10.1]
  RYK (129507040): tyrosine-protein kinase RYK [K05128; EC 2.7.10.1]
  PLCB1 (129496894): 1-phosphatidylinositol 4,5-bisphosphate phosphodiesterase beta-1 isoform X1 [K05858; EC 3.1.4.11]
  PLCB4 (129497646): 1-phosphatidylinositol 4,5-bisphosphate phosphodiesterase beta-4 isoform X1 [K05858; EC 3.1.4.11]
  PLCB3 (129500550): 1-phosphatidylinositol 4,5-bisphosphate phosphodiesterase beta-3 [K05858; EC 3.1.4.11]
  PLCB2 (129504276): 1-phosphatidylinositol 4,5-bisphosphate phosphodiesterase beta-2 isoform X1 [K05858; EC 3.1.4.11]
  PPP3R2 (129495049): calcineurin subunit B type 2 [K06268]
  PPP3R1 (129511439): calcineurin subunit B type 1 [K06268]
  RAC2 (129511656): ras-related C3 botulinum toxin substrate 2 isoform X1 [K07860]
  RAC3 (129513923): ras-related C3 botulinum toxin substrate 3 isoform X1 [K07861]
  GPC4 (129518737): glypican 4 [K08110]
  LGR6 (129505961): leucine-rich repeat-containing G protein-coupled receptor 6 [K08399]
  CSNK1A1 (129509530): casein kinase I isoform X1 [K08957; EC 2.7.11.1]
  CSNK1E (129511452): casein kinase I isoform X1 [K08960; EC 2.7.11.1]
  CCND2 (129503406): G1/S-specific cyclin-D2 [K10151]
  CCND3 (129512587): G1/S-specific cyclin-D3 isoform X1 [K10152]
  BAMBI (129515601): BMP and activin membrane-bound inhibitor [K10162]
  SIRT1 (129509439): NAD-dependent protein deacetylase sirtuin-1 isoform X1 [K11411; EC 2.3.1.286]
  RNF43 (129507929): E3 ubiquitin-protein ligase RNF43 [K15694; EC 2.3.2.27]
  ZNRF3 (129507938): E3 ubiquitin-protein ligase ZNRF3 [K16273; EC 2.3.2.27]
  SOST (129515381): sclerostin [K16834]
  NFATC2 (129496345): nuclear factor of activated T-cells, cytoplasmic 2 isoform X1 [K17332]
  NFATC3 (129497947): nuclear factor of activated T-cells, cytoplasmic 3 isoform X1 [K17333]
  NFATC4 (129499558): nuclear factor of activated T-cells, cytoplasmic 4 [K17334]
  ROCK2 (129510900): rho-associated protein kinase 2 isoform X1 [K17388; EC 2.7.11.39]
  RSPO1 (129520480): R-spondin 1 [K19471]
  SERPINF1 (129515437): pigment epithelium-derived factor isoform X1 [K19614]
  INVS (129494693): inversin [K19626]
  PRKCB (129519978): protein kinase C beta type isoform X1 [K19662; EC 2.7.11.13]
  PRKCG (129500385): protein kinase C gamma type [K19663; EC 2.7.11.13]
  NOTUM (129516502): O-palmitoleoyl-L-serine hydrolase [K19882; EC 3.1.1.98]
  ANKRD6 (129513008): ankyrin repeat domain-containing protein 6 [K21435]
  CCN4 (129502585): CCN family member 4 isoform X1 [K22471]
  RSPO2 (129502536): R-spondin 2 [K23097]
  RSPO3 (129500300): R-spondin 3 [K23098]
  RSPO4 (129497468): R-spondin 4 [K23099]
  129510137: protein chibby 1 [K23402]
  CBY1 (129512069): protein chibby 1 [K23402]
  CTNND2 (129498930): catenin delta-2 [K23491]
  SMAD3 (129506293): mothers against decapentaplegic homolog 3 isoform X1 [K23605]
  FRZB (129498668): secreted frizzled-related protein 3 [K25481]
  CCDC88C (129496033): protein Daple [K25811]
  APCDD1L (129496123): protein APCDD1 [K25812]
  APCDD1 (129508621): protein APCDD1 [K25812]
  CCAR2 (129493804): cell cycle and apoptosis regulator protein 2 [K25816]
  LZTS2 (129523115): leucine zipper putative tumor suppressor 2 [K26471]
  MCC (129509519): colorectal mutant cancer protein [K26734]
